phaeogem Halopteris paniculata: docosahexaenoate biosynthesis III (6-desaturase, mammals)
Organism: Halopteris paniculata
10 reactions and 24 genes.

1. RXN-13443
   (5Z,8Z,11Z,14Z,17Z)-3-oxodocosapentaenoyl-CoA + NAD(P)H + H+ -> (3R,5Z,8Z,11Z,14Z,17Z)-3-hydroxydocosapentaenoyl-CoA + NAD(P)+  (cytosol)
   Genes: (H_paniculata_contig2915_7950_1) or (H_paniculata_contig1041_276_1) or (H_paniculata_contig10109_96_1)

2. RXN-13444
   (3R,5Z,8Z,11Z,14Z,17Z)-3-hydroxydocosapentaenoyl-CoA -> (2E,7Z,10Z,13Z,16Z,19Z)-docosahexaenoyl-CoA + H2O  (cytosol)
   Genes: H_paniculata_contig146_2758_1

3. RXN-13445
   (2E,7Z,10Z,13Z,16Z,19Z)-docosahexaenoyl-CoA + a reduced two electron carrier -> (7Z,10Z,13Z,16Z,19Z)-docosapentaenoyl-CoA + an oxidized electron carrier  (cytosol)
   Genes: (H_paniculata_contig12227_1418_1 and H_paniculata_contig12828_1777_1) or (H_paniculata_contig6117_13822_1)

4. RXN-16129
   (9Z,12Z,15Z,18Z,21Z)-3-oxotetracosapentaenoyl-CoA + NADPH + H+ -> (3R,9Z,12Z,15Z,18Z,21Z)-3-hydroxytetracosapentaenoyl-CoA + NADP+  (cytosol)
   Genes: (H_paniculata_contig2915_7950_1) or (H_paniculata_contig1041_276_1) or (H_paniculata_contig10109_96_1)

5. RXN-16130
   (3R,9Z,12Z,15Z,18Z,21Z)-3-hydroxytetracosapentaenoyl-CoA -> (2E,9Z,12Z,15Z,18Z,21Z)-tetracosahexaenoyl-CoA + H2O  (cytosol)
   Genes: H_paniculata_contig146_2758_1

6. RXN-16131
   (2E,9Z,12Z,15Z,18Z,21Z)-tetracosahexaenoyl-CoA + NADPH + H+ -> (9Z,12Z,15Z,18Z,21Z)-tetracosapentaenoyl-CoA + NADP+  (cytosol)
   Genes: (H_paniculata_contig12227_1418_1 and H_paniculata_contig12828_1777_1) or (H_paniculata_contig6117_13822_1)

7. RXN-16132
   (9Z,12Z,15Z,18Z,21Z)-tetracosapentaenoyl-CoA + dioxygen + 2 a ferrocytochrome b5 + 2 H+ -> (6Z,9Z,12Z,15Z,18Z,21Z)-tetracosahexaenoyl-CoA + 2 H2O + 2 a ferricytochrome b5  (cytosol)
   Genes: (H_paniculata_contig1_3_1) or (H_paniculata_contig1_2_1)

8. RXN-16134
   (6Z,9Z,12Z,15Z,18Z,21Z)-tetracosahexaenoyl-CoA + dioxygen -> (2E,6Z,9Z,12Z,15Z,18Z,21Z)-tetracosaheptaenoyl-CoA + hydrogen peroxide  (cytosol)
   Genes: (H_paniculata_contig2416_6540_1) or (H_paniculata_contig2147_5653_1) or (H_paniculata_contig1993_5088_1)

9. RXN-16135
   (2E,6Z,9Z,12Z,15Z,18Z,21Z)-tetracosaheptaenoyl-CoA + H2O -> (3S,6Z,9Z,12Z,15Z,18Z,21Z)-3-hydroxytetracosahexaenoyl-CoA  (cytosol)
   Genes: (H_paniculata_contig15_2969_1) or (H_paniculata_contig623_13980_1) or (H_paniculata_contig2530_6885_1) or (H_paniculata_contig16410_3664_1) or (H_paniculata_contig7337_15305_1) or (H_paniculata_contig14651_2781_1) or (H_paniculata_contig14651_2781_1 and H_paniculata_contig16410_3664_1) or (H_paniculata_contig16077_3520_1 and H_paniculata_contig12734_1722_1 and H_paniculata_contig28594_7787_1) or (H_paniculata_contig19183_4821_1) or (H_paniculata_contig28594_7787_1) or (H_paniculata_contig16077_3520_1) or (H_paniculata_contig12734_1722_1 and H_paniculata_contig28594_7787_1)

10. acetyl-CoA C-acyltransferase (RXN-16137)
   (6Z,9Z,12Z,15Z,18Z,21Z)-3-oxotetracosahexaenoyl-CoA + CoA -> (4Z,7Z,10Z,13Z,16Z,19Z)-docosahexaenoyl-CoA + acetyl-CoA  (cytosol)
   Genes: (H_paniculata_contig2530_6885_1) or (H_paniculata_contig2147_5653_1) or (H_paniculata_contig15_2976_1) or (H_paniculata_contig623_13980_1) or (H_paniculata_contig19183_4821_1) or (H_paniculata_contig1653_3718_1)

Genes: H_paniculata_contig2915_7950_1, H_paniculata_contig1041_276_1, H_paniculata_contig10109_96_1, H_paniculata_contig146_2758_1, H_paniculata_contig12227_1418_1, H_paniculata_contig12828_1777_1, H_paniculata_contig6117_13822_1, H_paniculata_contig1_3_1, H_paniculata_contig1_2_1, H_paniculata_contig2416_6540_1, H_paniculata_contig2147_5653_1, H_paniculata_contig1993_5088_1, H_paniculata_contig15_2969_1, H_paniculata_contig623_13980_1, H_paniculata_contig2530_6885_1, H_paniculata_contig16410_3664_1, H_paniculata_contig7337_15305_1, H_paniculata_contig14651_2781_1, H_paniculata_contig16077_3520_1, H_paniculata_contig12734_1722_1, H_paniculata_contig28594_7787_1, H_paniculata_contig19183_4821_1, H_paniculata_contig15_2976_1, H_paniculata_contig1653_3718_1